MapMan bin: Cell cycle organisation > cytokinesis > cell-plate formation > cell-plate-SNARE assembly protein (SEC11/KEULE)
Species: Populus trichocarpa
Database: MapMan bin assignment (PLAZA 5.0)
Identifier: 13.4.2.4
Parent bin: Cell cycle organisation > cytokinesis > cell-plate formation

Genes assigned to this bin (3):
- LOC18094410 (SNARE-interacting protein KEULE)
- LOC7464859 (protein transport Sec1a)
- LOC7465807 (SNARE-interacting protein KEULE)
